# Thiamine metabolism - Roseomonas marmotae
KEGG pathway rmt00730
Organism: Roseomonas marmotae (Prokaryotes > Bacteria > Alphaproteobacteria > Roseomonas)
The steps and any description are KEGG's general ones. This genome's genes are matched to them by orthology.
Only part of this genome's gene assignments is listed here.
Class: Metabolism > Metabolism of cofactors and vitamins

## Thiamine salvage pathway, HMP/HET => TMP (module M00899, complete in this genome)
1) 5-(2-Hydroxyethyl)-4-methylthiazole => 4-Methyl-5-(2-phosphooxyethyl)thiazole. ATP + 5-(2-Hydroxyethyl)-4-methylthiazole <=> ADP + 4-Methyl-5-(2-phosphooxyethyl)thiazole (R04448, EC 2.7.1.50). Catalysed by hydroxyethylthiazole kinase: thiM (IAI58_20800).
2) New starting compound: 4-Amino-5-hydroxymethyl-2-methylpyrimidine => 4-Amino-2-methyl-5-(phosphooxymethyl)pyrimidine. ATP + 4-Amino-5-hydroxymethyl-2-methylpyrimidine <=> ADP + 4-Amino-2-methyl-5-(phosphooxymethyl)pyrimidine (R03471, EC 2.7.1.49). Catalysed by hydroxymethylpyrimidine/phosphomethylpyrimidine kinase: thiD (IAI58_11945).
3) 4-Amino-2-methyl-5-(phosphooxymethyl)pyrimidine => 4-Amino-5-hydroxymethyl-2-methylpyrimidine diphosphate. ATP + 4-Amino-2-methyl-5-(phosphooxymethyl)pyrimidine <=> ADP + 4-Amino-5-hydroxymethyl-2-methylpyrimidine diphosphate (R04509, EC 2.7.4.7). Catalysed by hydroxymethylpyrimidine/phosphomethylpyrimidine kinase: thiD.
4) 4-Amino-5-hydroxymethyl-2-methylpyrimidine diphosphate + 4-Methyl-5-(2-phosphooxyethyl)thiazole => Thiamin monophosphate. 4-Amino-5-hydroxymethyl-2-methylpyrimidine diphosphate + 4-Methyl-5-(2-phosphooxyethyl)thiazole <=> Diphosphate + Thiamin monophosphate (R03223, EC 2.5.1.3). Catalysed by thiamine-phosphate pyrophosphorylase: thiE (IAI58_12075), IAI58_12855.

## Thiamine biosynthesis, prokaryotes, AIR (+ DXP/glycine) => TMP/TPP (module M00895, partly present)
1) Sulfur-carrier protein => Adenylyl-[sulfur-carrier protein]. Reaction R07459.
2) Adenylyl-[sulfur-carrier protein] => Thiocarboxy-[sulfur-carrier protein]. Reaction R07461.
3) New starting compound: Glycine => Iminoglycine. Glycine + Oxygen <=> Iminoglycine + Hydrogen peroxide (R07463, EC 1.4.3.19). Catalysed by glycine oxidase: thiO (IAI58_12870).
4) 1-Deoxy-D-xylulose 5-phosphate + Iminoglycine + Thiocarboxy-[sulfur-carrier protein] => 2-[(2R,5Z)-2-Carboxy-4-methylthiazol-5(2H)-ylidene]ethyl phosphate. 1-Deoxy-D-xylulose 5-phosphate + Iminoglycine + Thiocarboxy-[sulfur-carrier protein] <=> 2-[(2R,5Z)-2-Carboxy-4-methylthiazol-5(2H)-ylidene]ethyl phosphate + Sulfur-carrier protein + 2 H2O (R10247, EC 2.8.1.10). Catalysed by thiazole synthase: IAI58_12860.
5) 2-[(2R,5Z)-2-Carboxy-4-methylthiazol-5(2H)-ylidene]ethyl phosphate => 2-(2-Carboxy-4-methylthiazol-5-yl)ethyl phosphate. Reaction R09977.
6) New starting compound: Aminoimidazole ribotide => 4-Amino-2-methyl-5-(phosphooxymethyl)pyrimidine. Reaction R03472.
7) 4-Amino-2-methyl-5-(phosphooxymethyl)pyrimidine => 4-Amino-5-hydroxymethyl-2-methylpyrimidine diphosphate. Reaction R04509 (thiD), as in step 3 of module M00899.
8) 4-Amino-5-hydroxymethyl-2-methylpyrimidine diphosphate + 2-(2-Carboxy-4-methylthiazol-5-yl)ethyl phosphate => Thiamin monophosphate. 4-Amino-5-hydroxymethyl-2-methylpyrimidine diphosphate + 2-(2-Carboxy-4-methylthiazol-5-yl)ethyl phosphate <=> Thiamin monophosphate + Diphosphate + CO2 (R10712, EC 2.5.1.3). Catalysed by thiamine-phosphate pyrophosphorylase: thiE, IAI58_12855.
9) Thiamin monophosphate => Thiamin diphosphate. ATP + Thiamin monophosphate <=> ADP + Thiamin diphosphate (R00617, EC 2.7.4.16). Catalysed by thiamine-monophosphate kinase: thiL (IAI58_10135).

## Further reactions
  Thiamin monophosphate => Thiamine. Thiamin monophosphate + H2O <=> Thiamine + Orthophosphate (R02135, EC 3.1.3.100). Catalysed by ribosome biogenesis GTPase / thiamine phosphate phosphatase: rsgA (IAI58_17655).
  Thiamin diphosphate => Thiamin monophosphate. Thiamin diphosphate + H2O <=> Thiamin monophosphate + Orthophosphate (R00615, EC 3.6.1.-). Catalysed by ribosome biogenesis GTPase / thiamine phosphate phosphatase: rsgA.
  Thiamin diphosphate => Thiamin triphosphate. Thiamin diphosphate + ADP <=> Thiamin triphosphate + AMP (R11319, EC 2.7.4.3). Catalysed by adenylate kinase: IAI58_04870.
  Thiamine => 4-Amino-5-hydroxymethyl-2-methylpyrimidine + 5-(2-Hydroxyethyl)-4-methylthiazole. Thiamine + H2O <=> 4-Amino-5-hydroxymethyl-2-methylpyrimidine + 5-(2-Hydroxyethyl)-4-methylthiazole + H+ (R02133, EC 3.5.99.2). Catalysed by thiaminase (transcriptional activator TenA): IAI58_11470.
  4-Amino-5-aminomethyl-2-methylpyrimidine => 4-Amino-5-hydroxymethyl-2-methylpyrimidine. 4-Amino-5-aminomethyl-2-methylpyrimidine + H2O <=> 4-Amino-5-hydroxymethyl-2-methylpyrimidine + Ammonia (R09993, EC 3.5.99.2). Catalysed by thiaminase (transcriptional activator TenA): IAI58_11470.
  D-Glyceraldehyde 3-phosphate + Pyruvate => 1-Deoxy-D-xylulose 5-phosphate. Pyruvate + D-Glyceraldehyde 3-phosphate <=> 1-Deoxy-D-xylulose 5-phosphate + CO2 (R05636, EC 2.2.1.7). Catalysed by 1-deoxy-D-xylulose-5-phosphate synthase: IAI58_01890.
  [Enzyme]-cysteine + L-Cysteine => [Enzyme]-S-sulfanylcysteine. [Enzyme]-cysteine + L-Cysteine <=> [Enzyme]-S-sulfanylcysteine + L-Alanine (R07460, EC 2.8.1.7). Catalysed by cysteine desulfurase: IAI58_11480, IAI58_11485.

## Modules complete in this genome
  Thiamine salvage pathway, HMP/HET => TMP (M00899)
